D-alanine biosynthesis in Silvimonas terrae

Class: Amino-acid biosynthesis. Proteins placed by automatic annotation (unreviewed entries).

Sub-pathway: D-alanine from L-alanine
Step 1 of 1: alanine racemase (EC 5.1.1.1). Genes: HNQ50_000024 (A0A840R9N7)
  L-alanine = D-alanine [RHEA:20249]
